# Bacterial chemotaxis - Aureibacter tunicatorum
KEGG pathway atk02030
Organism: Aureibacter tunicatorum (Prokaryotes > Bacteria > Bacteroidota > Aureibacter)
Derived from the reference map by orthology, which does not show that the pathway is active here.
Class: Cellular Processes > Cell motility

Chemotaxis is the process by which cells sense chemical gradients in their environment and then move towards more favorable conditions. In chemotaxis, events at the receptors control autophosphorylation of the CheA histidine kinase, and the phosphohistidine is the substrate for the response regulator CheY, which catalyzes the transfer of the phosphoryl group to a conserved aspartate. The resulting CheY-P can interact with the switch mechanism in the motor. This interaction causes a change in behavior, such as in direction or speed of rotation of flagella.

[Genes]
  cheB2 (AUTU_25290): putative chemotaxis protein-glutamate methylesterase [K03412; EC 3.1.1.61, 3.5.1.44]
  cheR (AUTU_25300): chemotaxis protein R [K00575; EC 2.1.1.80]
